EMBL GEMs Deinococcus geothermalis DSM 11300: Murein Recycling
Organism: Deinococcus geothermalis DSM 11300
14 reactions and 6 genes.
The model file names no subsystems; reactions are grouped by the subsystem or pathway that their identifiers have in BiGG, VMH, KEGG or MetaCyc, so a group may be only a fragment of its pathway.

- Two linked disacharide tetrapeptide murein units (uncrosslinked, middle of chain) → 2 N-Acetyl-D-glucosamine(anhydrous)N-Acetylmuramyl-tetrapeptide in the periplasm. Murein lytic transglycosylase (murein4p4p) (periplasm), encoded by WP_012173380.1.
- N-Acetyl-D-glucosamine(anhydrous)N-Acetylmuramyl-tetrapeptide [periplasm] + H+ [periplasm] → N-Acetyl-D-glucosamine(anhydrous)N-Acetylmuramyl-tetrapeptide [cytosol] + H+ [cytosol]. GlcNAc-anhMurNAc tetrapeptide transport in via proton symport (periplasm), no gene assigned.
- N-Acetyl-D-glucosamine(anhydrous)N-Acetylmuramyl-tetrapeptide + H2O → L-alanine-D-glutamate-meso-2,6-diaminoheptanedioate-D-alanine + N-Acetyl-D-glucosamine(anhydrous)N-Acetylmuramic acid in the cytosol. N-Acetyl-D-glucosamine(anhydrous)N-Acetylmuramyl-tetrapeptide amidase, encoded by WP_011529808.1 or WP_012173288.1.
- L-alanine-D-glutamate-meso-2,6-diaminoheptanedioate-D-alanine + H2O → L-alanine-D-glutamate-meso-2,6-diaminoheptanedioate + D-Alanine in the cytosol. Tetrapeptide L,D-carboxypeptidase, no gene assigned.
- L-alanine-D-glutamate-meso-2,6-diaminoheptanedioate + ATP + UDP-N-acetylmuramate → ADP + H+ + Phosphate + UDP-N-acetylmuramoyl-L-alanyl-D-gamma-glutamyl-meso-2,6-diaminopimelate in the cytosol. UDP-N-acetylmuramate:L-alanyl-gamma-D-glutamyl-meso-diaminopimelate ligase, no gene assigned.
- N-Acetyl-D-glucosamine(anhydrous)N-Acetylmuramic acid + H2O → N-Acetyl-D-glucosamine + 1,6-anhydrous-N-Acetylmuramate in the cytosol. N-Acetyl-D-glucosamine(anhydrous)N-Acetylmuramyl beta -1,4-N-acetylglucosaminidase, encoded by WP_011530215.1 or WP_011530872.1.
- N-Acetyl-D-glucosamine + ATP → N-Acetyl-D-glucosamine 6-phosphate + ADP + H+ in the cytosol. N-acetylglucosamine kinase (EC 2.7.1.59), no gene assigned.
- 1,6-anhydrous-N-Acetylmuramate + ATP + H2O → N-acetylmuramate 6-phosphate + ADP + H+ in the cytosol. 1,6-anhydrous-N-Acetylmuramate kinase, encoded by WP_011526054.1.
- N-Acetyl-D-glucosamine(anhydrous)N-Acetylmuramyl-tetrapeptide + H2O → D-Alanine + N-Acetyl-D-glucosamine(anhydrous)N-Acetylmuramyl-tripeptide in the cytosol. N-Acetyl-D-glucosamine(anhydrous)N-Acetylmuramyl-tetrapeptide L,D-carboxypeptidase, no gene assigned.
- N-Acetyl-D-glucosamine(anhydrous)N-Acetylmuramyl-tripeptide + H2O → L-alanine-D-glutamate-meso-2,6-diaminoheptanedioate + N-Acetyl-D-glucosamine(anhydrous)N-Acetylmuramic acid in the cytosol. N-Acetyl-D-glucosamine(anhydrous)N-Acetylmuramyl-tripeptide amidase, encoded by WP_011529808.1 or WP_012173288.1.
- N-Acetyl-D-glucosamine(anhydrous)N-Acetylmuramyl-tripeptide + H2O → N-Acetyl-D-glucosamine + 1,6-anhydrous-N-Acetylmuramyl-tripeptide in the cytosol. N-Acetyl-D-glucosamine(anhydrous)N-Acetylmuramyl-tripeptide beta -1,4-N-acetylglucosaminidase, encoded by WP_011530215.1 or WP_011530872.1.
- 1,6-anhydrous-N-Acetylmuramyl-tripeptide + H2O → L-alanine-D-glutamate-meso-2,6-diaminoheptanedioate + 1,6-anhydrous-N-Acetylmuramate in the cytosol. Anhydrous-N-Acetylmuramyl-tripeptide amidase, encoded by WP_011529808.1 or WP_012173288.1.
- N-Acetyl-D-glucosamine(anhydrous)N-Acetylmuramyl-tetrapeptide + H2O → N-Acetyl-D-glucosamine + 1,6-anhydrous-N-Acetylmuramyl-tetrapeptide in the cytosol. N-Acetyl-D-glucosamine(anhydrous)N-Acetylmuramyl-tetrapeptide beta -1,4-N-acetylglucosaminidase, encoded by WP_011530215.1 or WP_011530872.1.
- 1,6-anhydrous-N-Acetylmuramyl-tetrapeptide + H2O → L-alanine-D-glutamate-meso-2,6-diaminoheptanedioate-D-alanine + 1,6-anhydrous-N-Acetylmuramate in the cytosol. Anhydrous-N-Acetylmuramyl-tetrapeptide amidase, encoded by WP_011529808.1 or WP_012173288.1.